AMP biosynthesis via de novo pathway in Leptospira gomenensis

Class: Purine metabolism. Proteins placed by automatic annotation (unreviewed entries).

Sub-pathway: AMP from IMP
Step 1 of 2: adenylosuccinate synthase (EC 6.3.4.4). Genes: purA (EHQ17_09320, A0A5F1Z3W6)
  IMP + L-aspartate + GTP = N(6)-(1,2-dicarboxyethyl)-AMP + GDP + phosphate + 2 H(+) [RHEA:15753]
Step 2 of 2: adenylosuccinate lyase (EC 4.3.2.2). Genes: EHQ17_04125 (A0A5F1YDR2)
  (2S)-2-[5-amino-1-(5-phospho-beta-D-ribosyl)imidazole-4-carboxamido]succinate = 5-amino-1-(5-phospho-beta-D-ribosyl)imidazole-4-carboxamide + fumarate [RHEA:23920]
  N(6)-(1,2-dicarboxyethyl)-AMP = fumarate + AMP [RHEA:16853]
